Organism: Ceratophyllum demersum
Source: MapMan bin assignment (PLAZA 5.0)

Genes assigned to this bin (2):
- CDE04G2233
- CDE07G0435

MapMan bin: Protein modification > phosphorylation > protein serine/threonine phosphatase superfamily > PPP Fe-Zn-dependent phosphatase families > PP6-class phosphatase
Identifier: 18.4.25.1.5
Parent bin: Protein modification > phosphorylation > protein serine/threonine phosphatase superfamily > PPP Fe-Zn-dependent phosphatase families
